Aromatic Compounds Degradation, B Ketoadipate pathway in Alcanivorax hongdengensis A 11 3
Subsystem of EMBL GEMs Alcanivorax hongdengensis A 11 3, a genome-scale metabolic model of Alcanivorax hongdengensis A 11 3. It holds 5 reactions and 1 gene.
The model file names no subsystems; reactions are grouped by the subsystem or pathway that their identifiers have in BiGG, VMH, KEGG or MetaCyc, so a group may be only a fragment of its pathway.

1. Protocatechuate 3 4 dioxygenase (PCADYOX), EC 1.13.11.3
   O2 + 3,4-Dihydroxybenzoate -> 2 H+ + Cis,cis-Butadiene-1,2,4-tricarboxylate  (cytosol)

2. MUCCY kt (MUCCY_kt), EC 5.5.1.2
   H+ + Cis,cis-Butadiene-1,2,4-tricarboxylate -> 4-Carboxymuconolactone  (cytosol)

3. 4CMLCL kt (4CMLCL_kt), EC 4.1.1.44
   H+ + 4-Carboxymuconolactone -> CO2 + 5-Oxo-4,5-dihydrofuran-2-acetate  (cytosol)

4. 3-oxoadipate enol-lactone hydrolase (OXOAEL), EC 3.1.1.24
   H2O + 5-Oxo-4,5-dihydrofuran-2-acetate -> H+ + 3-Oxoadipate  (cytosol)
   Genes: WP_008927335.1

5. 3-oxoadipate CoA-transferase (3OADPCOAT), EC 2.8.3.6
   Succinyl-CoA + 3-Oxoadipate -> 3-Oxoadipyl-CoA + Succinate  (cytosol)